superpathway of adenosine nucleotides de novo biosynthesis I

Organism: Quercus suber
Source: CorkoakCyc enzyme list, placed on PMN pathways by enzyme name (computationally predicted pathway/genome database)

Identifier: PWY-7229
Pathway class: Purine Nucleotide De Novo Biosynthesis
Sub-pathways: adenosine ribonucleotides de novo biosynthesis
Linked pathways: L-aspartate -> L-aspartate biosynthesis; IMP -> Inosine-5'-phosphate Biosynthesis
Evidence in the reference record: computational

Summary (from the reference record of this pathway):
The first purine nucleotide that is synthesized de novo is IMP (IMP). IMP is converted to adenylo-succinate by the enzyme adenylosuccinate synthetase, and the latter is converted to the first adenosine nucleotide, AMP (AMP), by the action of adenylosuccinate lyase. AMP is phosphorylated to ADP and subsequently to ATP. While the first phosphorylation is catalyzed by the dedicated enzyme adenylate kinase, reactions that convert ADP to ATP are numerous and found in multiple pathways, including fueling pathways such as anaerobic respiration, TCA-aerobic respiration, fermentation, and glycolysis. However, a major source for this conversion is the ATP synthase complex, which is membrane bound and utilizes the proton gradient across membranes to phosphorylate ADP. This is the reaction depicted in this pathway. ADP can also be converted to the deoxy form dADP (dADP) by the enzyme nucleoside diphosphate reductase. Once formed, dADP can be phosphorylated into the DNA building block dATP by the broad substrate range enzyme nucleoside diphosphate kinase. In bacterial systems genetic studies indicate that the majority of de novo purine biosynthetic genes are unlinked but may act as a single unit of regulation controlled by the `purR' repressor protein [PMID 2404765].

Steps:
[adenosine ribonucleotides de novo biosynthesis]
1. L-aspartate + IMP + GTP => adenylosuccinate + phosphate + GDP + 2 H+ (EC 6.3.4.4; ADENYLOSUCCINATE-SYNTHASE-RXN)
   enzyme: adenylosuccinate synthetase, encoded by LOC112004934, LOC112007969, LOC112001194
2. adenylosuccinate => AMP + fumarate (EC 4.3.2.2; AMPSYN-RXN)
   enzyme: adenylosuccinate lyase, encoded by LOC112026844, LOC112011755, LOC111998694
3. ATP + AMP <=> 2 ADP (EC 2.7.4.3; ADENYL-KIN-RXN)
   enzyme: adenylate kinase, encoded by LOC112017250, LOC112017544, LOC112022269, LOC112023021, LOC112007992, LOC112010148, LOC112029348, LOC111985121, LOC112035531, LOC112035532, LOC112035541, LOC112014775, LOC112038981, LOC112001286, LOC112001903
[adenosine deoxyribonucleotides de novo biosynthesis I]
4. ADP + a reduced thioredoxin => dADP + an oxidized thioredoxin + H2O (EC 1.17.4.1; ADPREDUCT-RXN)
5. ATP + dADP => ADP + dATP (EC 2.7.4.6; DADPKIN-RXN)
   no enzyme is linked to this step in the database

Genes (21): LOC112004934, LOC112007969, LOC112001194, LOC112026844, LOC112011755, LOC111998694, LOC112017250, LOC112017544, LOC112022269, LOC112023021, LOC112007992, LOC112010148, LOC112029348, LOC111985121, LOC112035531, LOC112035532, LOC112035541, LOC112014775, LOC112038981, LOC112001286, LOC112001903
